A KEGG organism pathway
Organism: Streptomyces xiamenensis (Prokaryotes > Bacteria > Actinomycetota > Streptomyces)
The steps and any description are KEGG's general ones. This genome's genes are matched to them by orthology.

Reaction sequence 1:
1) Phosphatidate => CDP-diacylglycerol. CTP + Phosphatidate <=> Diphosphate + CDP-diacylglycerol (R01799, EC 2.7.7.41). Catalysed by phosphatidate cytidylyltransferase: SXIM_44260.
2) CDP-diacylglycerol => Phosphatidylserine. CDP-diacylglycerol + L-Serine <=> CMP + Phosphatidylserine (R01800, EC 2.7.8.8). Catalysed by CDP-diacylglycerol---serine O-phosphatidyltransferase: SXIM_47930.
3) Phosphatidylserine => Phosphatidylethanolamine. Phosphatidylserine <=> Phosphatidylethanolamine + CO2 (R02055, EC 4.1.1.65). Catalysed by phosphatidylserine decarboxylase: SXIM_47940.

Further reactions:
sn-Glycero-3-phosphocholine => sn-Glycerol 3-phosphate + Choline. sn-Glycero-3-phosphocholine + H2O <=> Choline + sn-Glycerol 3-phosphate (R01030, EC 3.1.4.46). Catalysed by glycerophosphoryl diester phosphodiesterase: SXIM_51670, SXIM_25880, SXIM_09110, SXIM_44370, SXIM_04070.
sn-Glycerol 3-phosphate <=> Glycerone phosphate. sn-Glycerol 3-phosphate + NAD+ <=> Glycerone phosphate + NADH + H+ (R00842, EC 1.1.1.94). Catalysed by glycerol-3-phosphate dehydrogenase (NAD(P)+): SXIM_43740.
1-Acyl-sn-glycerol 3-phosphate => Phosphatidate. Phosphatidate + CoA <=> 1-Acyl-sn-glycerol 3-phosphate + Acyl-CoA (R02241, EC 2.3.1.51). Catalysed by 1-acyl-sn-glycerol-3-phosphate acyltransferase: SXIM_07550, SXIM_10610, SXIM_04080.
Glycerone phosphate => sn-Glycerol 1-phosphate. sn-Glycerol 1-phosphate + NAD+ <=> Glycerone phosphate + NADH + H+ (R05679, EC 1.1.1.261). Catalysed by glycerol-1-phosphate dehydrogenase [NAD(P)+]: SXIM_50410.
Glycerone phosphate => sn-Glycerol 1-phosphate. sn-Glycerol 1-phosphate + NADP+ <=> Glycerone phosphate + NADPH + H+ (R05680, EC 1.1.1.261). Catalysed by glycerol-1-phosphate dehydrogenase [NAD(P)+]: SXIM_50410.
sn-Glycerol 3-phosphate <=> Glycerone phosphate. sn-Glycerol 3-phosphate + NADP+ <=> Glycerone phosphate + NADPH + H+ (R00844, EC 1.1.1.94). Catalysed by glycerol-3-phosphate dehydrogenase (NAD(P)+): SXIM_43740.
sn-Glycerol 3-phosphate <=> Glycerone phosphate. sn-Glycerol 3-phosphate + FAD <=> Glycerone phosphate + FADH2 (R00848, EC 1.1.5.3). Catalysed by glycerol-3-phosphate dehydrogenase: SXIM_04900, SXIM_33320.
sn-Glycerol 3-phosphate => CDP-glycerol. CTP + sn-Glycerol 3-phosphate <=> Diphosphate + CDP-glycerol (R00856, EC 2.7.7.39). Catalysed by glycerol-3-phosphate cytidylyltransferase: SXIM_12060.
sn-Glycero-3-phosphoethanolamine => Ethanolamine + sn-Glycerol 3-phosphate. sn-Glycero-3-phosphoethanolamine + H2O <=> Ethanolamine + sn-Glycerol 3-phosphate (R01470, EC 3.1.4.46). Catalysed by glycerophosphoryl diester phosphodiesterase: SXIM_51670, SXIM_25880, SXIM_09110, SXIM_44370, SXIM_04070.
CDP-diacylglycerol => Phosphatidylglycerophosphate. CDP-diacylglycerol + sn-Glycerol 3-phosphate <=> CMP + Phosphatidylglycerophosphate (R01801, EC 2.7.8.5). Catalysed by CDP-diacylglycerol---glycerol-3-phosphate 3-phosphatidyltransferase: SXIM_45110.
CDP-diacylglycerol + Phosphatidylglycerol => Cardiolipin. Phosphatidylglycerol + CDP-diacylglycerol <=> Cardiolipin + CMP (R02030, EC 2.7.8.41). Catalysed by cardiolipin synthase (CMP-forming): SXIM_03000.

Name of this pathway: Glycerophospholipid metabolism - Streptomyces xiamenensis
KEGG pathway sxi00564
Class: Metabolism > Lipid metabolism

Modules complete in this genome:
Phosphatidylethanolamine (PE) biosynthesis, PA => PS => PE (M00093)
